Leucine Biosynthesis (SMP0644419)

Organism: Tatumella ptyseos ATCC 33301
Category: Metabolite Pathway / Metabolic
Propagated by homology from SMP0000831

Reactions among these elements:
1. 3-Isopropylmalate + NAD => NADH + Hydrogen Ion + 2-Isopropyl-3-oxosuccinate; enzyme: 3-isopropylmalate dehydrogenase
2. 2-Isopropyl-3-oxosuccinate + Hydrogen Ion => Carbon dioxide + Ketoleucine

Proteins:
Chaperone protein DnaK; Aconitate hydratase B; 3-isopropylmalate dehydratase small subunit; 3-isopropylmalate dehydrogenase; Aminotransferase; Isocitrate dehydrogenase [NADP]

Genes in the diagram:
acnB, leuD

Compounds and other labels in the diagram:
2-Isopropyl-3-oxosuccinate; 2-Isopropylmalic acid; 3-Isopropylmalate; 3-isopropylmalate dehydratase small subunit ; 3-isopropylmalate dehydrogenase ; 3-Methyl-2-oxovaleric acid; Acetyl-CoA; Amino acid; Chaperone protein DnaK; Isopropylmaleate; Ketoleucine; L-Glutamic acid; L-Leucine; NAD; NADH; Oxoglutaric acid; Protein

Summary:
Leucine biosynthesis involves a five-step conversion process starting with the valine precursor 2-keto-isovalerate interacting with acetyl-CoA and water through a 2-isopropylmalate synthase resulting in Coenzyme A, hydrogen Ion and 2-isopropylmalic acid. The latter compound reacts with isopropylmalate isomerase which dehydrates the compound resulting in a Isopropylmaleate. This compound reacts with water through a isopropylmalate isomerase resulting in 3-isopropylmalate. This compound interacts with a NAD-driven D-malate / 3-isopropylmalate dehydrogenase results in 2-isopropyl-3-oxosuccinate. This compound interacts spontaneously with hydrogen resulting in the release of carbon dioxide and ketoleucine. Ketoleucine interacts in a reversible reaction with L-glutamic acid through a branched-chain amino-acid aminotransferase resulting in Oxoglutaric acid and L-leucine. L-leucine can then be exported outside the cytoplasm through a transporter: L-amino acid efflux transporter. In the final step, ketoleucine can be catalyzed to form L-leucine by branched-chain amino-acid aminotransferase (IlvE) and tyrosine aminotransferase (TryB). L-Glutamic acid can also be transformed into oxoglutaric acid by these two enzymes. Tyrosine aminotransferase can be suppressed by lecuine, and inhibited by 2-keto-isovarlerate and its end product, tyrosine. 2-ketoisocaproate can not be introduced if 2-keto-isovarlerate inhibit TyrB and IlvE is absent.